IMP biosynthesis via salvage pathway in Tritrichomonas foetus

Class: Purine metabolism. Proteins placed by automatic annotation (unreviewed entries).

Sub-pathway: IMP from hypoxanthine
Step 1 of 1: hypoxanthine phosphoribosyltransferase (EC 2.4.2.8). Genes: HPT (TRFO_11437, A0A1J4J3G6), HPT (TRFO_24849, A0A1J4K7J0), HPT (TRFO_22523, A0A1J4KBS0), HPT (TRFO_03136, A0A1J4KSN0)
  IMP + diphosphate = hypoxanthine + 5-phospho-alpha-D-ribose 1-diphosphate [RHEA:17973]
